A KEGG organism pathway
Organism: Rhizobium brockwellii (Prokaryotes > Bacteria > Alphaproteobacteria > Rhizobium)
The steps and any description are KEGG's general ones. This genome's genes are matched to them by orthology.

Genes
RLCC275e_31315: HlyD family type I secretion periplasmic adaptor subunit [K11003]
RLCC275e_31320: peptidase domain-containing ABC transporter [K11004]
secD (RLCC275e_01510): protein translocase subunit SecD [K12257]
secDF (RLCC275e_08360): protein translocase subunit SecDF [K12257]
secE (RLCC275e_07275): preprotein translocase subunit SecE [K03073]
secG (RLCC275e_10405): preprotein translocase subunit SecG [K03075]
secY (RLCC275e_07445): preprotein translocase subunit SecY [K03076]
yajC (RLCC275e_08355): preprotein translocase subunit YajC [K03210]
yidC (RLCC275e_00415): membrane protein insertase YidC [K03217]
secA (RLCC275e_19660): preprotein translocase subunit SecA [K03070; EC 7.4.2.8]
ftsY (RLCC275e_20920): signal recognition particle-docking protein FtsY [K03110]
secB (RLCC275e_21915): protein-export chaperone SecB [K03071]
ffh (RLCC275e_20940): signal recognition particle protein [K03106; EC 3.6.5.4]
RLCC275e_08315: twin-arginine translocase TatA/TatE family subunit [K03116]
tatB (RLCC275e_08320): twin-arginine translocase subunit TatB [K03117]
tatC (RLCC275e_08325): twin-arginine translocase subunit TatC [K03118]
RLCC275e_33155: TrbC/VirB2 family protein [K03197]
RLCC275e_33160: VirB3 family type IV secretion system protein [K03198]
RLCC275e_33195: TrbG/VirB9 family P-type conjugative transfer protein [K03204]
RLCC275e_33185: type IV secretion system protein [K03201]
RLCC275e_33190: type VI secretion protein [K03203]
RLCC275e_33200: TrbI/VirB10 family protein [K03195]
RLCC275e_33165: VirB4 family type IV secretion/conjugal transfer ATPase [K03199; EC 7.4.2.8]
virB11 (RLCC275e_33205): P-type DNA transfer ATPase VirB11 [K03196; EC 7.4.2.8]
RLCC275e_33210: type IV secretory system conjugative DNA transfer family protein [K03205; EC 7.4.2.8]
traG (RLCC275e_34155): Ti-type conjugative transfer system protein TraG [K03205; EC 7.4.2.8]

Name of this pathway: Bacterial secretion system - Rhizobium brockwellii
KEGG pathway rbw03070
Class: Environmental Information Processing > Membrane transport
